Organism: Pueribacillus theae. Proteins placed by automatic annotation (unreviewed entries).

Sub-pathway: D-glyceraldehyde 3-phosphate and beta-D-fructose 6-phosphate from D-ribose 5-phosphate and D-xylulose 5-phosphate (non-oxidative stage)
Step 2 of 3: transaldolase (EC 2.2.1.2). Genes: fsa (DCC39_08925, A0A2U1K433)
  D-sedoheptulose 7-phosphate + D-glyceraldehyde 3-phosphate = D-erythrose 4-phosphate + beta-D-fructose 6-phosphate [RHEA:17053]

Pathway: pentose phosphate pathway (carbohydrate degradation) in Pueribacillus theae.
